Cell wall organisation > sporopollenin > exine wall formation
Lotus japonicus, MapMan bin assignment (MapMan store resource 543)

Identifier: 21.8.3
Parent bin: Cell wall organisation > sporopollenin
Child terms with annotated genes: Cell wall organisation > sporopollenin > exine wall formation > exine patterning factor (DEX1) (1); Cell wall organisation > sporopollenin > exine wall formation > exine patterning factor (NEF1) (1); Cell wall organisation > sporopollenin > exine wall formation > primexine deposition factor (NPU) (1)

Cell wall organisation > sporopollenin > exine wall formation > exine patterning factor (DEX1) (1):
lotjagi3g1v0215500

Cell wall organisation > sporopollenin > exine wall formation > exine patterning factor (NEF1) (1):
- lotjagi1g1v0552200

Cell wall organisation > sporopollenin > exine wall formation > primexine deposition factor (NPU) (1):
lotjagi1g1v0455200
